16bestgem Nannochloropsis gaditana: ethylene biosynthesis III (microbes)
Organism: Microchloropsis gaditana
4 reactions and 8 genes.

1. NADH:Fe2+ oxidoreductase (FERRIC-CHELATE-REDUCTASE-RXN)
   2 a siderophore-bound Fe(III) + NADH => NAD+ + H+ + 2 a siderophore-bound Fe(II)  (cytosol)
   Genes: (Naga_100155g10) or (Naga_102229g1) or (Naga_100949g1)

2. Fenton reaction (RXN-12540)
   hydrogen peroxide + Fe2+ => hydroxyl radical + OH- + Fe3+  (cytosol)

3. RXN-12541
   2 dioxygen + 2 Fe2+ => 2 superoxide + 2 Fe3+  (cytosol)

4. superoxide dismutase (SUPEROX-DISMUT-RXN)
   2 superoxide + 2 H+ => hydrogen peroxide + dioxygen  (cytosol)
   Genes: (Naga_100558g2 and Naga_100051g29) or (Naga_100653g3) or (Naga_100010g51) or (Naga_100051g29) or (Naga_100558g2) or (Naga_100104g11)

Genes: Naga_100155g10, Naga_102229g1, Naga_100949g1, Naga_100558g2, Naga_100051g29, Naga_100653g3, Naga_100010g51, Naga_100104g11